Pathway: Other glycan degradation - Corynebacterium atrinae
KEGG pathway catr00511
Organism: Corynebacterium atrinae (Prokaryotes > Bacteria > Actinomycetota > Corynebacterium)
Projected from a reference pathway through KEGG orthologs, so not all of it need apply to this organism.
Class: Metabolism > Glycan biosynthesis and metabolism

Genes
  nanA (CATRI_12955): Sialidase A precursor [K01186; EC 3.2.1.18]
